A KEGG organism pathway
Organism: Stenomitos frigidus (Prokaryotes > Bacteria > Cyanobacteriota > Stenomitos)
Derived from the reference map by orthology, which does not show that the pathway is active here.
Only part of this genome's gene assignments is listed here.

Reactions:
- O-Phospho-4-hydroxy-L-threonine => 4-Hydroxy-L-threonine. O-Phospho-4-hydroxy-L-threonine + H2O <=> 4-Hydroxy-L-threonine + Orthophosphate (R05086, EC 4.2.3.1). Catalysed by threonine synthase: thrC (RBJ76_05590), thrC (RBJ76_21855).

This pathway is Vitamin B6 metabolism - Stenomitos frigidus.
KEGG pathway sfri00750
Class: Metabolism > Metabolism of cofactors and vitamins
